Pathway: Biosynthesis of various plant secondary metabolites - Tsukamurella pulmonis
KEGG pathway tpul00999
Organism: Tsukamurella pulmonis (Prokaryotes > Bacteria > Actinomycetota > Tsukamurella)
Projected from a reference pathway through KEGG orthologs, so not all of it need apply to this organism.
Class: Metabolism > Biosynthesis of other secondary metabolites

## Reactions
L-Methionine => S-Adenosyl-L-methionine. Orthophosphate + Diphosphate + S-Adenosyl-L-methionine <=> ATP + L-Methionine + H2O (R00177, EC 2.5.1.6). Catalysed by S-adenosylmethionine synthetase: metK (TPB0596_19280).
cis-beta-D-Glucosyl-2-hydroxycinnamate => cis-2-Hydroxycinnamate. cis-beta-D-Glucosyl-2-hydroxycinnamate + H2O <=> cis-2-Hydroxycinnamate + D-Glucose (R04998, EC 3.2.1.21). Catalysed by beta-glucosidase: TPB0596_30580.
3-Dehydroshikimate => 3,5-Dehydroshikimate. 3-Dehydroshikimate + NADP+ <=> 3,5-Dehydroshikimate + NADPH + H+ (R12885, EC 1.1.1.25). Catalysed by shikimate dehydrogenase: aroE (TPB0596_32750).
